Organism: Campylobacter massiliensis. Proteins placed by automatic annotation (unreviewed entries).

Sub-pathway: chorismate from D-erythrose 4-phosphate and phosphoenolpyruvate
Step 2 of 7: 3-dehydroquinate synthase (EC 4.2.3.4). Genes: aroB (H7R39_08980, A0A842J649)
  7-phospho-2-dehydro-3-deoxy-D-arabino-heptonate = 3-dehydroquinate + phosphate [RHEA:21968]
Step 3 of 7: 3-dehydroquinate dehydratase (EC 4.2.1.10). Genes: aroQ (H7R39_06400, A0A842J5Z1)
  3-dehydroquinate = 3-dehydroshikimate + H2O [RHEA:21096]
Step 4 of 7: shikimate dehydrogenase (NADP(+)) (EC 1.1.1.25). Genes: aroE (H7R39_00895, A0A842J6Z1)
  shikimate + NADP(+) = 3-dehydroshikimate + NADPH + H(+) [RHEA:17737]
Step 5 of 7: shikimate kinase (EC 2.7.1.71). Genes: aroK (H7R39_10270, A0A842J844)
  shikimate + ATP = 3-phosphoshikimate + ADP + H(+) [RHEA:13121]
Step 6 of 7: 3-phosphoshikimate 1-carboxyvinyltransferase (EC 2.5.1.19). Genes: aroA (H7R39_01135, A0A842J5N5)
  3-phosphoshikimate + phosphoenolpyruvate = 5-O-(1-carboxyvinyl)-3-phosphoshikimate + phosphate [RHEA:21256]
Step 7 of 7: chorismate synthase (EC 4.2.3.5). Genes: aroC (H7R39_05520, A0A842J9P1)
  5-O-(1-carboxyvinyl)-3-phosphoshikimate = chorismate + phosphate [RHEA:21020]

Pathway: chorismate biosynthesis (metabolic intermediate biosynthesis) in Campylobacter massiliensis.
